1,6-anhydro-N-acetylmuramate degradation in Gloeobacter kilaueensis JS1

Class: Amino-sugar metabolism. Proteins placed by automatic annotation (unreviewed entries).

Member: anhydro-N-acetylmuramic acid kinase (EC 2.7.1.170). Genes: anmK (GKIL_4484, U5QSL9)
  1,6-anhydro-N-acetyl-beta-muramate + ATP + H2O = N-acetyl-D-muramate 6-phosphate + ADP + H(+) [RHEA:24952]
